KBase model GCF_000963865.1: Pantothenate and CoA biosynthesis
Organism: Flagellimonas lutaonensis
11 reactions and 8 genes.
The model file names no subsystems; reactions are grouped by the subsystem or pathway that their identifiers have in BiGG, VMH, KEGG or MetaCyc, so a group may be only a fragment of its pathway.

reaction | equation | compartment | EC | gene rule | PMID
rxn06022_c0: [Acyl-carrier-protein] 4'-pantetheine-phosphohydrolase | H2O + ACP <-> 2 H+ + Phosphopantetheine + apo-ACP | cytosol | 3.1.4.14 | VC82_RS14255 | -
rxn02175_c0: ATP:pantetheine-4'-phosphate adenylyltransferase | ATP + Phosphopantetheine <-> PPi + Dephospho-CoA | cytosol | 2.7.7.3 | VC82_RS10985 | -
rxn00100_c0: ATP:dephospho-CoA 3'-phosphotransferase | ATP + Dephospho-CoA -> ADP + CoA + H+ | cytosol | 2.7.1.24 | VC82_RS15005 | -
rxn12510_c0: ATP:pantothenate 4'-phosphotransferase | ATP + PAN <-> ADP + H+ + 4-phosphopantothenate | cytosol | 2.7.1.33 | VC82_RS04920 | -
rxn09177_c0: (R)-4'-Phosphopantothenate:L-cysteine ligase | CTP + L-Cysteine + 4-phosphopantothenate -> PPi + CMP + 2 H+ + (R)-4'-Phosphopantothenoyl-L-cysteine | cytosol | 6.3.2.5 | VC82_RS15035 | -
rxn02341_c0: N-[(R)-4'-Phosphopantothenoyl]-L-cysteine carboxy-lyase | H+ + (R)-4'-Phosphopantothenoyl-L-cysteine -> CO2 + Phosphopantetheine | cytosol | 4.1.1.36 | VC82_RS15035 | -
rxn12512_c0: (R)-4'-Phosphopantothenate:L-cysteine ligase | ATP + L-Cysteine + 4-phosphopantothenate -> PPi + AMP + 2 H+ + (R)-4'-Phosphopantothenoyl-L-cysteine | cytosol | 6.3.2.5, 6.3.2.51 | VC82_RS15035 | -
rxn01790_c0: (R)-Pantoate:NADP+ 2-oxidoreductase | NADP + Pantoate <-> NADPH + H+ + 2-Dehydropantoate | cytosol | 1.1.1.169 | VC82_RS14460 | -
rxn00912_c0: 5,10-Methylenetetrahydrofolate:3-methyl-2-oxobutanoate hydroxymethyltransferase | H2O + 3-Methyl-2-oxobutanoate + 5-10-Methylenetetrahydrofolate <-> Tetrahydrofolate + 2-Dehydropantoate | cytosol | 2.1.2.11 | VC82_RS14760 | -
rxn02186_c0: 2,3-Dihydroxy-3-methylbutanoate:NADP+ oxidoreductase (isomerizing) | NADPH + H+ + ALCTT <-> NADP + 2,3-Dihydroxy-isovalerate | cytosol | 1.1.1.86 | VC82_RS14460 | -
rxn00898_c0: 2,3-Dihydroxy-3-methylbutanoate hydro-lyase | 2,3-Dihydroxy-isovalerate -> H2O + 3-Methyl-2-oxobutanoate | cytosol | 4.2.1.9 | VC82_RS14475 | -

Genes: VC82_RS15035, VC82_RS14475, VC82_RS15005, VC82_RS10985, VC82_RS14255, VC82_RS04920, VC82_RS14460, VC82_RS14760